Vibrio cholerae infection - Methylococcus mesophilus
KEGG pathway mmeo05110
Organism: Methylococcus mesophilus (Prokaryotes > Bacteria > other Gammaproteobacteria > Methylococcus)
Derived from the reference map by orthology, which does not show that the pathway is active here.
Class: Human Diseases > Infectious disease: bacterial

Genes:
  OOT43_02070: hypothetical protein [K10954]
  OOT43_06110: hypothetical protein [K10954]
  OOT43_08875: hypothetical protein [K10954]
